Transport in Photobacterium phosphoreum (part 1 of 2)
Subsystem of Photobacterium_phosphoreum_MAG_03_testmultiplegenomes (TheMEMOLab/SalmonMicrobialGenomeAtlas_SMGA), a genome-scale metabolic model of Photobacterium phosphoreum. It holds 151 reactions and 246 genes.
The model file names no subsystems; reactions are grouped by the subsystem or pathway that their identifiers have in BiGG, VMH, KEGG or MetaCyc, so a group may be only a fragment of its pathway.

- Trehalose [extracellular space] + Phosphoenolpyruvate [cytosol] ⇌ Pyruvate [cytosol] + Alpha,alpha'-Trehalose 6-phosphate [cytosol]. trehalose transport via PEP Pyr PTS, encoded by Photobacterium_phosphoreum_MAG_03__testmultiplegenomes.RAST.CDS.3231 or Photobacterium_phosphoreum_MAG_03__testmultiplegenomes.RAST.CDS.992.
- N-Acetyl-D-glucosamine [extracellular space] + Phosphoenolpyruvate [cytosol] ⇌ Pyruvate [cytosol] + N-Acetyl-D-glucosamine 6-phosphate [cytosol]. N Acetyl D glucosamine transport via PEP Pyr PTS, encoded by Photobacterium_phosphoreum_MAG_03__testmultiplegenomes.RAST.CDS.992 or Photobacterium_phosphoreum_MAG_03__testmultiplegenomes.RAST.CDS.3231.
- Arbutin [extracellular space] + Phosphoenolpyruvate [cytosol] ⇌ Pyruvate [cytosol] + Arbutin 6-phosphate [cytosol]. arbutin transport via PEP Pyr PTS, encoded by Photobacterium_phosphoreum_MAG_03__testmultiplegenomes.RAST.CDS.992 or Photobacterium_phosphoreum_MAG_03__testmultiplegenomes.RAST.CDS.3231.
- D-Fructose [extracellular space] + Phosphoenolpyruvate [cytosol] ⇌ Pyruvate [cytosol] + D-Fructose 1-phosphate [cytosol]. D fructose transport via PEP Pyr PTS, encoded by Photobacterium_phosphoreum_MAG_03__testmultiplegenomes.RAST.CDS.2552 or (Photobacterium_phosphoreum_MAG_03__testmultiplegenomes.RAST.CDS.3231 or Photobacterium_phosphoreum_MAG_03__testmultiplegenomes.RAST.CDS.992) or Photobacterium_phosphoreum_MAG_03__testmultiplegenomes.RAST.CDS.2552 or Photobacterium_phosphoreum_MAG_03__testmultiplegenomes.RAST.CDS.2554 or (Photobacterium_phosphoreum_MAG_03__testmultiplegenomes.RAST.CDS.1033 or Photobacterium_phosphoreum_MAG_03__testmultiplegenomes.RAST.CDS.2554).
- Galactitol [extracellular space] + Phosphoenolpyruvate [cytosol] ⇌ Pyruvate [cytosol] + Galactitol 1-phosphate [cytosol]. Galactitol transport via PEP Pyr PTS, encoded by Photobacterium_phosphoreum_MAG_03__testmultiplegenomes.RAST.CDS.3231 or Photobacterium_phosphoreum_MAG_03__testmultiplegenomes.RAST.CDS.992.
- D-Glucosamine [extracellular space] + Phosphoenolpyruvate [cytosol] ⇌ Pyruvate [cytosol] + D-Glucosamine 6-phosphate [cytosol]. D glucosamine transport via PEP Pyr PTS, encoded by Photobacterium_phosphoreum_MAG_03__testmultiplegenomes.RAST.CDS.3231 or Photobacterium_phosphoreum_MAG_03__testmultiplegenomes.RAST.CDS.992.
- Maltose [extracellular space] + Phosphoenolpyruvate [cytosol] ⇌ Pyruvate [cytosol] + Maltose 6'-phosphate [cytosol]. maltose transport via PEP Pyr PTS, encoded by (Photobacterium_phosphoreum_MAG_03__testmultiplegenomes.RAST.CDS.3231 or Photobacterium_phosphoreum_MAG_03__testmultiplegenomes.RAST.CDS.992) or (Photobacterium_phosphoreum_MAG_03__testmultiplegenomes.RAST.CDS.1565 or Photobacterium_phosphoreum_MAG_03__testmultiplegenomes.RAST.CDS.1820 or Photobacterium_phosphoreum_MAG_03__testmultiplegenomes.RAST.CDS.2062) or (Photobacterium_phosphoreum_MAG_03__testmultiplegenomes.RAST.CDS.1565 or Photobacterium_phosphoreum_MAG_03__testmultiplegenomes.RAST.CDS.1820 or Photobacterium_phosphoreum_MAG_03__testmultiplegenomes.RAST.CDS.2062).
- D-Mannose [extracellular space] + Phosphoenolpyruvate [cytosol] ⇌ Pyruvate [cytosol] + D-Mannose 6-phosphate [cytosol]. D mannose transport via PEP Pyr PTS, encoded by (Photobacterium_phosphoreum_MAG_03__testmultiplegenomes.RAST.CDS.992 or Photobacterium_phosphoreum_MAG_03__testmultiplegenomes.RAST.CDS.3231) or Photobacterium_phosphoreum_MAG_03__testmultiplegenomes.RAST.CDS.2352 or Photobacterium_phosphoreum_MAG_03__testmultiplegenomes.RAST.CDS.2352 or Photobacterium_phosphoreum_MAG_03__testmultiplegenomes.RAST.CDS.2352.
- 2 Phosphate [cytosol] + D-Mannose 6-phosphate [extracellular space] ⇌ 2 Phosphate [extracellular space] + D-Mannose 6-phosphate [cytosol]. Mannose 6 phosphate transport via phosphate antiport periplasm, encoded by Photobacterium_phosphoreum_MAG_03__testmultiplegenomes.RAST.CDS.4766.
- D-Mannitol [extracellular space] + Phosphoenolpyruvate [cytosol] ⇌ Pyruvate [cytosol] + D-Mannitol 1-phosphate [cytosol]. mannitol transport via PEP Pyr PTS, encoded by Photobacterium_phosphoreum_MAG_03__testmultiplegenomes.RAST.CDS.992 or Photobacterium_phosphoreum_MAG_03__testmultiplegenomes.RAST.CDS.3231.
- Salicin [extracellular space] + Phosphoenolpyruvate [cytosol] ⇌ Pyruvate [cytosol] + salc6p [cytosol]. salicin transport via PEP Pyr PTS, encoded by Photobacterium_phosphoreum_MAG_03__testmultiplegenomes.RAST.CDS.992 or Photobacterium_phosphoreum_MAG_03__testmultiplegenomes.RAST.CDS.3231.
- Sucrose [extracellular space] + Phosphoenolpyruvate [cytosol] ⇌ Pyruvate [cytosol] + Sucrose 6-phosphate [cytosol]. sucrose transport via PEP Pyr PTS, encoded by Photobacterium_phosphoreum_MAG_03__testmultiplegenomes.RAST.CDS.992 or Photobacterium_phosphoreum_MAG_03__testmultiplegenomes.RAST.CDS.3231.
- N-Acetylmuramate [extracellular space] + Phosphoenolpyruvate [cytosol] ⇌ Pyruvate [cytosol] + N-acetylmuramate 6-phosphate [cytosol]. N acetylmuramate transport via PEP Pyr PTS periplasm, encoded by Photobacterium_phosphoreum_MAG_03__testmultiplegenomes.RAST.CDS.4461 or Photobacterium_phosphoreum_MAG_03__testmultiplegenomes.RAST.CDS.4461.
- D-Sorbitol [extracellular space] + Phosphoenolpyruvate [cytosol] ⇌ Pyruvate [cytosol] + D-Sorbitol 6-phosphate [cytosol]. D sorbitol transport via PEP Pyr PTS periplasm, encoded by Photobacterium_phosphoreum_MAG_03__testmultiplegenomes.RAST.CDS.992 or Photobacterium_phosphoreum_MAG_03__testmultiplegenomes.RAST.CDS.3231.
- ATP [cytosol] + H2O [cytosol] + Phosphate [extracellular space] → H+ [cytosol] + ADP [cytosol] + 2 Phosphate [cytosol]. phosphate transporting ATPase (EC 3.6.3.27, 3.A.1.7.-, 7.3.2.1), encoded by (Photobacterium_phosphoreum_MAG_03__testmultiplegenomes.RAST.CDS.4948 or Photobacterium_phosphoreum_MAG_03__testmultiplegenomes.RAST.CDS.2204 or Photobacterium_phosphoreum_MAG_03__testmultiplegenomes.RAST.CDS.4543) or (Photobacterium_phosphoreum_MAG_03__testmultiplegenomes.RAST.CDS.4949 or Photobacterium_phosphoreum_MAG_03__testmultiplegenomes.RAST.CDS.2209) or (Photobacterium_phosphoreum_MAG_03__testmultiplegenomes.RAST.CDS.2211 or Photobacterium_phosphoreum_MAG_03__testmultiplegenomes.RAST.CDS.4951) or (Photobacterium_phosphoreum_MAG_03__testmultiplegenomes.RAST.CDS.4950 or Photobacterium_phosphoreum_MAG_03__testmultiplegenomes.RAST.CDS.2210).
- ATP [cytosol] + H2O [cytosol] + Protoheme [extracellular space] → H+ [cytosol] + ADP [cytosol] + Phosphate [cytosol] + Protoheme [cytosol]. Heme transport via ABC system, encoded by Photobacterium_phosphoreum_MAG_03__testmultiplegenomes.RAST.CDS.3315 or Photobacterium_phosphoreum_MAG_03__testmultiplegenomes.RAST.CDS.3316 or Photobacterium_phosphoreum_MAG_03__testmultiplegenomes.RAST.CDS.3314 or Photobacterium_phosphoreum_MAG_03__testmultiplegenomes.RAST.CDS.3317.
- ATP [cytosol] + H2O [cytosol] + Manganese [extracellular space] → H+ [cytosol] + ADP [cytosol] + Phosphate [cytosol] + Manganese [cytosol]. ABC type manganese permease complex (EC 3.6.3.35, 3.A.1.15.-, 7.2.2.c), encoded by Photobacterium_phosphoreum_MAG_03__testmultiplegenomes.RAST.CDS.1396 and Photobacterium_phosphoreum_MAG_03__testmultiplegenomes.RAST.CDS.1398 and Photobacterium_phosphoreum_MAG_03__testmultiplegenomes.RAST.CDS.1399 and Photobacterium_phosphoreum_MAG_03__testmultiplegenomes.RAST.CDS.1397.
- ATP [cytosol] + H2O [cytosol] + Zinc [extracellular space] → H+ [cytosol] + ADP [cytosol] + Phosphate [cytosol] + Zinc [cytosol]. zinc transport via ABC system (EC 3.A.1.15.-, 7.2.2.s), encoded by (Photobacterium_phosphoreum_MAG_03__testmultiplegenomes.RAST.CDS.4011 or Photobacterium_phosphoreum_MAG_03__testmultiplegenomes.RAST.CDS.3423) or (Photobacterium_phosphoreum_MAG_03__testmultiplegenomes.RAST.CDS.4012 or Photobacterium_phosphoreum_MAG_03__testmultiplegenomes.RAST.CDS.3421) or (Photobacterium_phosphoreum_MAG_03__testmultiplegenomes.RAST.CDS.1065 and (Photobacterium_phosphoreum_MAG_03__testmultiplegenomes.RAST.CDS.3422 or Photobacterium_phosphoreum_MAG_03__testmultiplegenomes.RAST.CDS.4013)).
- ATP [cytosol] + H2O [cytosol] + Sulfate [extracellular space] → H+ [cytosol] + ADP [cytosol] + Phosphate [cytosol] + Sulfate [cytosol]. sulfate transporting ATPase (EC 3.6.3.25), encoded by Photobacterium_phosphoreum_MAG_03__testmultiplegenomes.RAST.CDS.3235.
- H+ [extracellular space] + Sulfate [extracellular space] ⇌ H+ [cytosol] + Sulfate [cytosol]. sulfate transport in via proton symport (EC 2.A.53.-.-), encoded by Photobacterium_phosphoreum_MAG_03__testmultiplegenomes.RAST.CDS.4063 or Photobacterium_phosphoreum_MAG_03__testmultiplegenomes.RAST.CDS.2085 or Photobacterium_phosphoreum_MAG_03__testmultiplegenomes.RAST.CDS.3356.
- ATP [cytosol] + H2O [cytosol] + L-Arginine [extracellular space] → H+ [cytosol] + ADP [cytosol] + Phosphate [cytosol] + L-Arginine [cytosol]. ATP phosphohydrolase polar amino acid importing (EC 3.6.3.21, 3.A.1.3.-), encoded by Photobacterium_phosphoreum_MAG_03__testmultiplegenomes.RAST.CDS.4289 or Photobacterium_phosphoreum_MAG_03__testmultiplegenomes.RAST.CDS.4291 or Photobacterium_phosphoreum_MAG_03__testmultiplegenomes.RAST.CDS.4288 or Photobacterium_phosphoreum_MAG_03__testmultiplegenomes.RAST.CDS.4290.
- L-Arginine [extracellular space] + H+ [extracellular space] ⇌ H+ [cytosol] + L-Arginine [cytosol]. TRANS RXNBWI 115637cemaizeexpARG, encoded by unknown gene.
- L-Arginine [extracellular space] + Ornithine [cytosol] ⇌ Ornithine [extracellular space] + L-Arginine [cytosol]. arginineornithine antiporter periplasm, encoded by Photobacterium_phosphoreum_MAG_03__testmultiplegenomes.RAST.CDS.2821 or Photobacterium_phosphoreum_MAG_03__testmultiplegenomes.RAST.CDS.2701 or Photobacterium_phosphoreum_MAG_03__testmultiplegenomes.RAST.CDS.2186 or Photobacterium_phosphoreum_MAG_03__testmultiplegenomes.RAST.CDS.3902.
- Putrescine [extracellular space] + Ornithine [cytosol] ⇌ Ornithine [extracellular space] + Putrescine [cytosol]. putrescineornithine antiporter periplasm, encoded by Photobacterium_phosphoreum_MAG_03__testmultiplegenomes.RAST.CDS.642 or Photobacterium_phosphoreum_MAG_03__testmultiplegenomes.RAST.CDS.285 or Photobacterium_phosphoreum_MAG_03__testmultiplegenomes.RAST.CDS.645 or Photobacterium_phosphoreum_MAG_03__testmultiplegenomes.RAST.CDS.728 or Photobacterium_phosphoreum_MAG_03__testmultiplegenomes.RAST.CDS.3538 or Photobacterium_phosphoreum_MAG_03__testmultiplegenomes.RAST.CDS.245 or Photobacterium_phosphoreum_MAG_03__testmultiplegenomes.RAST.CDS.232 or Photobacterium_phosphoreum_MAG_03__testmultiplegenomes.RAST.CDS.961.
- ATP [cytosol] + H2O [cytosol] + Urea [extracellular space] → H+ [cytosol] + ADP [cytosol] + Phosphate [cytosol] + Urea [cytosol]. Urea ABC transport, encoded by Photobacterium_phosphoreum_MAG_03__testmultiplegenomes.RAST.CDS.691 or Photobacterium_phosphoreum_MAG_03__testmultiplegenomes.RAST.CDS.166 or Photobacterium_phosphoreum_MAG_03__testmultiplegenomes.RAST.CDS.4718 or Photobacterium_phosphoreum_MAG_03__testmultiplegenomes.RAST.CDS.4717 or (Photobacterium_phosphoreum_MAG_03__testmultiplegenomes.RAST.CDS.692 or Photobacterium_phosphoreum_MAG_03__testmultiplegenomes.RAST.CDS.167).
- ATP [cytosol] + H2O [cytosol] + D-Ribose [extracellular space] → H+ [cytosol] + ADP [cytosol] + Phosphate [cytosol] + D-Ribose [cytosol]. monosaccharide transporting ATPase (EC 3.6.3.17), encoded by Photobacterium_phosphoreum_MAG_03__testmultiplegenomes.RAST.CDS.940.
- ATP [cytosol] + H2O [cytosol] + D-Galactose [extracellular space] → H+ [cytosol] + ADP [cytosol] + Phosphate [cytosol] + D-Galactose [cytosol]. D galactose transport via ABC system, encoded by Photobacterium_phosphoreum_MAG_03__testmultiplegenomes.RAST.CDS.1392 or Photobacterium_phosphoreum_MAG_03__testmultiplegenomes.RAST.CDS.1393 or Photobacterium_phosphoreum_MAG_03__testmultiplegenomes.RAST.CDS.1394.
- D-Galactose [extracellular space] + H+ [extracellular space] ⇌ H+ [cytosol] + D-Galactose [cytosol]. D galactose transport in via proton symport, encoded by Photobacterium_phosphoreum_MAG_03__testmultiplegenomes.RAST.CDS.2613 or Photobacterium_phosphoreum_MAG_03__testmultiplegenomes.RAST.CDS.938.
- ATP [cytosol] + H2O [cytosol] + Putrescine [extracellular space] → H+ [cytosol] + ADP [cytosol] + Phosphate [cytosol] + Putrescine [cytosol]. putrescine transport via ABC system (EC 3.6.3.31), encoded by Photobacterium_phosphoreum_MAG_03__testmultiplegenomes.RAST.CDS.3767 or (Photobacterium_phosphoreum_MAG_03__testmultiplegenomes.RAST.CDS.3768 or Photobacterium_phosphoreum_MAG_03__testmultiplegenomes.RAST.CDS.4363 or Photobacterium_phosphoreum_MAG_03__testmultiplegenomes.RAST.CDS.917) or Photobacterium_phosphoreum_MAG_03__testmultiplegenomes.RAST.CDS.3765 or Photobacterium_phosphoreum_MAG_03__testmultiplegenomes.RAST.CDS.3766.
- ATP [cytosol] + H2O [cytosol] + Maltose [extracellular space] → H+ [cytosol] + ADP [cytosol] + Phosphate [cytosol] + Maltose [cytosol]. TRANS RXNAVI 26732cebrachyexpCPD 3609 (EC 3.6.3.18, 3.6.3.19, 3.A.1.1.-), encoded by Photobacterium_phosphoreum_MAG_03__testmultiplegenomes.RAST.CDS.3862.
- ATP [cytosol] + H2O [cytosol] + Nickel [extracellular space] → H+ [cytosol] + ADP [cytosol] + Phosphate [cytosol] + Nickel [cytosol]. nickel transport via ABC system (EC 3.6.3.24, 7.2.2.i), encoded by Photobacterium_phosphoreum_MAG_03__testmultiplegenomes.RAST.CDS.1010 or Photobacterium_phosphoreum_MAG_03__testmultiplegenomes.RAST.CDS.2923.
- ATP [cytosol] + H2O [cytosol] + Thiamin [extracellular space] → H+ [cytosol] + ADP [cytosol] + Phosphate [cytosol] + Thiamin [cytosol]. thiamine transport via ABC system (EC 7.6.2.p), encoded by Photobacterium_phosphoreum_MAG_03__testmultiplegenomes.RAST.CDS.3953 and Photobacterium_phosphoreum_MAG_03__testmultiplegenomes.RAST.CDS.3951 and Photobacterium_phosphoreum_MAG_03__testmultiplegenomes.RAST.CDS.3952.
- H+ [extracellular space] + Thiamin [extracellular space] ⇌ H+ [cytosol] + Thiamin [cytosol]. Thiamine transporter, encoded by unknown gene.
- ATP [cytosol] + H2O [cytosol] + Glycine betaine [extracellular space] → H+ [cytosol] + ADP [cytosol] + Phosphate [cytosol] + Glycine betaine [cytosol]. Glycine betaine transport via ABC system (EC 3.A.1.12.-), encoded by Photobacterium_phosphoreum_MAG_03__testmultiplegenomes.RAST.CDS.1691 or Photobacterium_phosphoreum_MAG_03__testmultiplegenomes.RAST.CDS.1689 or Photobacterium_phosphoreum_MAG_03__testmultiplegenomes.RAST.CDS.1690.
- Glycine betaine [extracellular space] + H+ [extracellular space] ⇌ H+ [cytosol] + Glycine betaine [cytosol]. Glycine betaine transport via proton symport reversible (EC 2.A.1.6.-), encoded by Photobacterium_phosphoreum_MAG_03__testmultiplegenomes.RAST.CDS.2715 or Photobacterium_phosphoreum_MAG_03__testmultiplegenomes.RAST.CDS.1017 or Photobacterium_phosphoreum_MAG_03__testmultiplegenomes.RAST.CDS.1063 or Photobacterium_phosphoreum_MAG_03__testmultiplegenomes.RAST.CDS.4159 or Photobacterium_phosphoreum_MAG_03__testmultiplegenomes.RAST.CDS.1062.
- ATP [cytosol] + H2O [cytosol] + D-Methionine [extracellular space] → H+ [cytosol] + ADP [cytosol] + Phosphate [cytosol] + D-Methionine [cytosol]. D methionine transport via ABC system (EC 7.4.2.j), encoded by Photobacterium_phosphoreum_MAG_03__testmultiplegenomes.RAST.CDS.1206 and Photobacterium_phosphoreum_MAG_03__testmultiplegenomes.RAST.CDS.1207.
- ATP [cytosol] + H2O [cytosol] + cbl3 [extracellular space] → H+ [cytosol] + ADP [cytosol] + Phosphate [cytosol] + cbl3 [cytosol]. Vitamin ABC transport, encoded by Photobacterium_phosphoreum_MAG_03__testmultiplegenomes.RAST.CDS.4573 or Photobacterium_phosphoreum_MAG_03__testmultiplegenomes.RAST.CDS.2497 or Photobacterium_phosphoreum_MAG_03__testmultiplegenomes.RAST.CDS.2498.
- ATP [cytosol] + H2O [cytosol] + Fe(III)dicitrate [extracellular space] → H+ [cytosol] + ADP [cytosol] + Phosphate [cytosol] + Fe(III)dicitrate [cytosol]. FeIIIdicitrate ABC transport (EC 3.6.3.34, 7.2.2.r), encoded by Photobacterium_phosphoreum_MAG_03__testmultiplegenomes.RAST.CDS.2884.
- ATP [cytosol] + H2O [cytosol] + Iron (Fe3+) [extracellular space] → H+ [cytosol] + ADP [cytosol] + Phosphate [cytosol] + Iron (Fe3+) [cytosol]. ATP phosphohydrolase ferric ion transporting (EC 3.6.3.30, 7.2.2.e), encoded by unknown gene.
- H+ [extracellular space] + Uracil [extracellular space] ⇌ H+ [cytosol] + Uracil [cytosol]. Uracil permease (EC 2.A.40.-.-), encoded by Photobacterium_phosphoreum_MAG_03__testmultiplegenomes.RAST.CDS.4407 or Photobacterium_phosphoreum_MAG_03__testmultiplegenomes.RAST.CDS.4407.
- H+ [extracellular space] + Hypoxanthine [extracellular space] ⇌ H+ [cytosol] + Hypoxanthine [cytosol]. TRANS RXNBWI 115572cemaizeexpHYPOXANTHINE, encoded by Photobacterium_phosphoreum_MAG_03__testmultiplegenomes.RAST.CDS.1039.
- H+ [extracellular space] + Xanthine [extracellular space] ⇌ H+ [cytosol] + Xanthine [cytosol]. TRANS RXN 206ce (EC 2.A.40.-.-), encoded by (Photobacterium_phosphoreum_MAG_03__testmultiplegenomes.RAST.CDS.4900 or Photobacterium_phosphoreum_MAG_03__testmultiplegenomes.RAST.CDS.1012) or Photobacterium_phosphoreum_MAG_03__testmultiplegenomes.RAST.CDS.4900.
- Deoxycytidine [extracellular space] + H+ [extracellular space] ⇌ H+ [cytosol] + Deoxycytidine [cytosol]. Transport of deoxycytidine extracellular, encoded by Photobacterium_phosphoreum_MAG_03__testmultiplegenomes.RAST.CDS.4655 or Photobacterium_phosphoreum_MAG_03__testmultiplegenomes.RAST.CDS.1177 or Photobacterium_phosphoreum_MAG_03__testmultiplegenomes.RAST.CDS.4314 or Photobacterium_phosphoreum_MAG_03__testmultiplegenomes.RAST.CDS.4946 or Photobacterium_phosphoreum_MAG_03__testmultiplegenomes.RAST.CDS.4204 or Photobacterium_phosphoreum_MAG_03__testmultiplegenomes.RAST.CDS.18.
- 2 H+ [cytosol] + Sodium [extracellular space] ⇌ 2 H+ [extracellular space] + Sodium [cytosol]. TRANS RXNBWI 115525cemaizeexpNA plus, encoded by Photobacterium_phosphoreum_MAG_03__testmultiplegenomes.RAST.CDS.3788 or Photobacterium_phosphoreum_MAG_03__testmultiplegenomes.RAST.CDS.4415 or Photobacterium_phosphoreum_MAG_03__testmultiplegenomes.RAST.CDS.1212 or (Photobacterium_phosphoreum_MAG_03__testmultiplegenomes.RAST.CDS.211 or Photobacterium_phosphoreum_MAG_03__testmultiplegenomes.RAST.CDS.1907) or Photobacterium_phosphoreum_MAG_03__testmultiplegenomes.RAST.CDS.4611 or Photobacterium_phosphoreum_MAG_03__testmultiplegenomes.RAST.CDS.3316 or Photobacterium_phosphoreum_MAG_03__testmultiplegenomes.RAST.CDS.3314 or Photobacterium_phosphoreum_MAG_03__testmultiplegenomes.RAST.CDS.3317 or Photobacterium_phosphoreum_MAG_03__testmultiplegenomes.RAST.CDS.3315 or Photobacterium_phosphoreum_MAG_03__testmultiplegenomes.RAST.CDS.1092 or Photobacterium_phosphoreum_MAG_03__testmultiplegenomes.RAST.CDS.3005 or Photobacterium_phosphoreum_MAG_03__testmultiplegenomes.RAST.CDS.1111.
- L-Alanine [extracellular space] + Sodium [extracellular space] → L-Alanine [cytosol] + Sodium [cytosol]. Alanine Sodium symporter, encoded by Photobacterium_phosphoreum_MAG_03__testmultiplegenomes.RAST.CDS.4593 or Photobacterium_phosphoreum_MAG_03__testmultiplegenomes.RAST.CDS.2515.
- L-Alanine [extracellular space] + H+ [extracellular space] ⇌ H+ [cytosol] + L-Alanine [cytosol]. TRANS RXNBWI 115637cemaizeexpL ALPHA ALANINE, encoded by Photobacterium_phosphoreum_MAG_03__testmultiplegenomes.RAST.CDS.4593 or Photobacterium_phosphoreum_MAG_03__testmultiplegenomes.RAST.CDS.2515.
- L-Aspartate [extracellular space] + H+ [extracellular space] ⇌ H+ [cytosol] + L-Aspartate [cytosol]. TRANS RXNBWI 115637cemaizeexpL ASPARTATE, encoded by Photobacterium_phosphoreum_MAG_03__testmultiplegenomes.RAST.CDS.3878 or Photobacterium_phosphoreum_MAG_03__testmultiplegenomes.RAST.CDS.3516 or Photobacterium_phosphoreum_MAG_03__testmultiplegenomes.RAST.CDS.2097.
- ATP [cytosol] + H2O [cytosol] + L-Methionine [extracellular space] → H+ [cytosol] + ADP [cytosol] + Phosphate [cytosol] + L-Methionine [cytosol]. nonpolar amino acid transporting ATPase (EC 3.6.3.22), encoded by (Photobacterium_phosphoreum_MAG_03__testmultiplegenomes.RAST.CDS.1206 and Photobacterium_phosphoreum_MAG_03__testmultiplegenomes.RAST.CDS.1207) or (Photobacterium_phosphoreum_MAG_03__testmultiplegenomes.RAST.CDS.3729 or Photobacterium_phosphoreum_MAG_03__testmultiplegenomes.RAST.CDS.1208).
- D-Glucose [extracellular space] + Phosphoenolpyruvate [cytosol] → Pyruvate [cytosol] + D-Glucose 6-phosphate [cytosol]. D glucose transport via PEP Pyr PTS, encoded by (Photobacterium_phosphoreum_MAG_03__testmultiplegenomes.RAST.CDS.3231 or Photobacterium_phosphoreum_MAG_03__testmultiplegenomes.RAST.CDS.992) or (Photobacterium_phosphoreum_MAG_03__testmultiplegenomes.RAST.CDS.1565 or Photobacterium_phosphoreum_MAG_03__testmultiplegenomes.RAST.CDS.1820 or Photobacterium_phosphoreum_MAG_03__testmultiplegenomes.RAST.CDS.2062) or Photobacterium_phosphoreum_MAG_03__testmultiplegenomes.RAST.CDS.3230 or (Photobacterium_phosphoreum_MAG_03__testmultiplegenomes.RAST.CDS.3071 or Photobacterium_phosphoreum_MAG_03__testmultiplegenomes.RAST.CDS.1955) or Photobacterium_phosphoreum_MAG_03__testmultiplegenomes.RAST.CDS.3232 or (Photobacterium_phosphoreum_MAG_03__testmultiplegenomes.RAST.CDS.1565 or Photobacterium_phosphoreum_MAG_03__testmultiplegenomes.RAST.CDS.1820 or Photobacterium_phosphoreum_MAG_03__testmultiplegenomes.RAST.CDS.2062).
- 2 Phosphate [cytosol] + D-Glucose 6-phosphate [extracellular space] ⇌ 2 Phosphate [extracellular space] + D-Glucose 6-phosphate [cytosol]. Glucose 6 phosphate transport via phosphate antiport, encoded by Photobacterium_phosphoreum_MAG_03__testmultiplegenomes.RAST.CDS.4766.
- H+ [extracellular space] + L-Leucine [extracellular space] ⇌ H+ [cytosol] + L-Leucine [cytosol]. TRANS RXNBWI 115637cemaizeexpLEU, encoded by unknown gene.
- H+ [extracellular space] + L-Isoleucine [extracellular space] ⇌ H+ [cytosol] + L-Isoleucine [cytosol]. TRANS RXNBWI 115637cemaizeexpILE, encoded by unknown gene.
- Folate [extracellular space] + H+ [extracellular space] ⇌ H+ [cytosol] + Folate [cytosol]. folate transport via proton simport, encoded by unknown gene.
- H+ [extracellular space] + L-Histidine [extracellular space] ⇌ H+ [cytosol] + L-Histidine [cytosol]. TRANS RXNBWI 115637cemaizeexpHIS, encoded by unknown gene.
- H+ [extracellular space] + L-Threonine [extracellular space] ⇌ H+ [cytosol] + L-Threonine [cytosol]. TRANS RXNBWI 115637cemaizeexpTHR, encoded by unknown gene.
- H+ [extracellular space] + L-Tyrosine [extracellular space] ⇌ H+ [cytosol] + L-Tyrosine [cytosol]. TRANS RXNBWI 115637cemaizeexpTYR (EC 2.A.3.1.-), encoded by Photobacterium_phosphoreum_MAG_03__testmultiplegenomes.RAST.CDS.2833 or Photobacterium_phosphoreum_MAG_03__testmultiplegenomes.RAST.CDS.3859 or Photobacterium_phosphoreum_MAG_03__testmultiplegenomes.RAST.CDS.3535.
- H+ [extracellular space] + L-Phenylalanine [extracellular space] ⇌ H+ [cytosol] + L-Phenylalanine [cytosol]. TRANS RXNBWI 115637cemaizeexpPHE (EC 2.A.3.1.-), encoded by unknown gene.
- H+ [extracellular space] + L-Serine [extracellular space] ⇌ H+ [cytosol] + L-Serine [cytosol]. TRANS RXNBWI 115637cemaizeexpSER (EC 2.A.42.-.-), encoded by Photobacterium_phosphoreum_MAG_03__testmultiplegenomes.RAST.CDS.3601 or Photobacterium_phosphoreum_MAG_03__testmultiplegenomes.RAST.CDS.3360 or Photobacterium_phosphoreum_MAG_03__testmultiplegenomes.RAST.CDS.3133 or Photobacterium_phosphoreum_MAG_03__testmultiplegenomes.RAST.CDS.2546 or Photobacterium_phosphoreum_MAG_03__testmultiplegenomes.RAST.CDS.4451.
- Nicotinate [extracellular space] ⇌ Nicotinate [cytosol]. Nicotinate transport Plasma membrane, encoded by unknown gene.
- H+ [cytosol] + Phosphate [cytosol] → H+ [extracellular space] + Phosphate [extracellular space]. Inorganic phosphate transporter (EC 2.A.20.-.-), encoded by Photobacterium_phosphoreum_MAG_03__testmultiplegenomes.RAST.CDS.3925.
- 3 Sodium [extracellular space] + Phosphate [extracellular space] → Phosphate [cytosol] + 3 Sodium [cytosol]. phosphate transport inout via three Na plus symporter (EC 2.A.58.-.-), encoded by Photobacterium_phosphoreum_MAG_03__testmultiplegenomes.RAST.CDS.4610.
- H2O [extracellular space] ⇌ H2O [cytosol]. TRANS RXNBWI 115401cemaizeexpOH, encoded by Photobacterium_phosphoreum_MAG_03__testmultiplegenomes.RAST.CDS.2000 or Photobacterium_phosphoreum_MAG_03__testmultiplegenomes.RAST.CDS.621.
- Ammonium [extracellular space] ⇌ Ammonium [cytosol]. TRANS RXN 173ce, encoded by Photobacterium_phosphoreum_MAG_03__testmultiplegenomes.RAST.CDS.3040.
- CO2 [extracellular space] ⇌ CO2 [cytosol]. CO2 transporter via diffusion, encoded by unknown gene.
- O2 [extracellular space] → O2 [cytosol]. TRANS RXNAVI 26568ce, encoded by unknown gene.
- Acetate [extracellular space] + H+ [extracellular space] ⇌ H+ [cytosol] + Acetate [cytosol]. acetate reversible transport via proton symport (EC 2.A.1.13.-), encoded by Photobacterium_phosphoreum_MAG_03__testmultiplegenomes.RAST.CDS.3598.
- 2-Oxoglutarate [extracellular space] + H+ [extracellular space] ⇌ H+ [cytosol] + 2-Oxoglutarate [cytosol]. Transport of a ketoglutarate extracellular (EC 2.A.1.6.-), encoded by Photobacterium_phosphoreum_MAG_03__testmultiplegenomes.RAST.CDS.1390.
- D-Alanine [extracellular space] + H+ [extracellular space] ⇌ H+ [cytosol] + D-Alanine [cytosol]. D alanine transport via proton symport (EC 2.A.3.1.-), encoded by Photobacterium_phosphoreum_MAG_03__testmultiplegenomes.RAST.CDS.4593 or Photobacterium_phosphoreum_MAG_03__testmultiplegenomes.RAST.CDS.2515.
- L-Arabinose [extracellular space] + H+ [extracellular space] ⇌ H+ [cytosol] + L-Arabinose [cytosol]. L arabinose transport via proton symport, encoded by Photobacterium_phosphoreum_MAG_03__testmultiplegenomes.RAST.CDS.2613.
- L-Asparagine [extracellular space] + H+ [extracellular space] ⇌ H+ [cytosol] + L-Asparagine [cytosol]. TRANS RXNBWI 115637cemaizeexpASN, encoded by unknown gene.
- H+ [extracellular space] + Calcium [cytosol] ⇌ H+ [cytosol] + Calcium [extracellular space]. calcium transport inout via proton antiporter (EC 2.A.19.-.-), encoded by Photobacterium_phosphoreum_MAG_03__testmultiplegenomes.RAST.CDS.2976.
- ATP [cytosol] + H2O [cytosol] + Cadmium [cytosol] → H+ [cytosol] + ADP [cytosol] + Phosphate [cytosol] + Cadmium [extracellular space]. Cadmium translocating P type ATPase (EC 3.6.3.3, 3.6.3.46, 3.A.3.-.-), encoded by Photobacterium_phosphoreum_MAG_03__testmultiplegenomes.RAST.CDS.2395 or Photobacterium_phosphoreum_MAG_03__testmultiplegenomes.RAST.CDS.2046 or Photobacterium_phosphoreum_MAG_03__testmultiplegenomes.RAST.CDS.1369 or Photobacterium_phosphoreum_MAG_03__testmultiplegenomes.RAST.CDS.331.
- ATP [cytosol] + H2O [cytosol] + Cys Gly [extracellular space] → H+ [cytosol] + ADP [cytosol] + Phosphate [cytosol] + Cys Gly [cytosol]. oligopeptide transporting ATPase (EC 3.6.3.23, 3.A.1.5.-), encoded by (Photobacterium_phosphoreum_MAG_03__testmultiplegenomes.RAST.CDS.244 or Photobacterium_phosphoreum_MAG_03__testmultiplegenomes.RAST.CDS.2922) or (Photobacterium_phosphoreum_MAG_03__testmultiplegenomes.RAST.CDS.708 or Photobacterium_phosphoreum_MAG_03__testmultiplegenomes.RAST.CDS.2924) or (Photobacterium_phosphoreum_MAG_03__testmultiplegenomes.RAST.CDS.709 or Photobacterium_phosphoreum_MAG_03__testmultiplegenomes.RAST.CDS.2925).
- Fumarate [extracellular space] + H+ [extracellular space] ⇌ H+ [cytosol] + Fumarate [cytosol]. Transport of dicarboxylates extracellular (EC 2.A.56.-.-), encoded by Photobacterium_phosphoreum_MAG_03__testmultiplegenomes.RAST.CDS.4059 or Photobacterium_phosphoreum_MAG_03__testmultiplegenomes.RAST.CDS.2088 or Photobacterium_phosphoreum_MAG_03__testmultiplegenomes.RAST.CDS.1835.